A KEGG organism pathway
Organism: Candidatus Vallotia laricis (Prokaryotes > Bacteria > Betaproteobacteria > Vallotiella)
The steps and any description are KEGG's general ones. This genome's genes are matched to them by orthology.

[Genes]
* rpoB (GKR41_00050): DNA-directed RNA polymerase subunit beta [K03043; EC 2.7.7.6]
* rpoC (GKR41_00051): DNA-directed RNA polymerase subunit beta' [K03046; EC 2.7.7.6]
* rpoA (GKR41_00083): DNA-directed RNA polymerase subunit alpha [K03040; EC 2.7.7.6]

Name of this pathway: RNA polymerase - Candidatus Vallotia laricis
KEGG pathway vla03020
Class: Genetic Information Processing > Transcription
